Degradation of flavonoids - Chryseobacterium carnipullorum
KEGG pathway ccau00946
Organism: Chryseobacterium carnipullorum (Prokaryotes > Bacteria > Bacteroidota > Chryseobacterium)
Derived from the reference map by orthology, which does not show that the pathway is active here.
Class: Metabolism > Biosynthesis of other secondary metabolites

Reactions
* Daidzin => Daidzein. Daidzin + H2O <=> Daidzein + beta-D-Glucose (R13051, EC 3.2.1.21). Catalysed by beta-glucosidase: EG346_14650, bglX (EG346_16225), EG346_20760.
* Genistin => Genistein. Genistin + H2O <=> Genistein + beta-D-Glucose (R13052, EC 3.2.1.21). Catalysed by beta-glucosidase: EG346_14650, bglX, EG346_20760.
* Isoquercitrin => Quercetin. Isoquercitrin + H2O <=> Quercetin + beta-D-Glucose (R13065, EC 3.2.1.21). Catalysed by beta-glucosidase: EG346_14650, bglX, EG346_20760.
* Naringenin 7-O-beta-D-glucoside => Naringenin. Naringenin 7-O-beta-D-glucoside + H2O <=> Naringenin + beta-D-Glucose (R13081, EC 3.2.1.21). Catalysed by beta-glucosidase: EG346_14650, bglX, EG346_20760.
